Vitamin B6 metabolism in Enterococcus faecalis ERR2221251
Subsystem of AGORA2 Enterococcus faecalis ERR2221251, a genome-scale metabolic model of Enterococcus faecalis ERR2221251, version 2.01. It holds 3 reactions and 3 genes.

1. 4-Hydroxy-L-threonine synthase, EC 4.2.3.1
   H2O + O-Phospho-4-hydroxy-L-threonine -> 4-Hydroxy-L-threonine + phosphate  (cytosol)
   Genes: ERR2221251.contigs.RAST.CDS.2088

2. Erythrose 4-phosphate dehydrogenase, EC 1.2.1.72
   D-Erythrose 4-phosphate + H2O + NAD+ <-> 4-Phospho-D-erythronate + 2 H+ + NADH  (cytosol)
   Genes: ERR2221251.contigs.RAST.CDS.1807 or ERR2221251.contigs.RAST.CDS.2569

3. Pyridoxal Kinase, EC 2.7.1.35
   ATP + Pyridoxal -> ADP + H+ + Pyridoxal 5-phosphate  (cytosol)